One subsystem of EMBL GEMs Leucobacter chironomi DSM 19883, a genome-scale metabolic model of Leucobacter chironomi DSM 19883: 86 reactions and 14 genes.
The model file names no subsystems; reactions are grouped by the subsystem or pathway that their identifiers have in BiGG, VMH, KEGG or MetaCyc, so a group may be only a fragment of its pathway.

1. 2-acyl-glycerophospho-ethanolamine acyltransferase (n-C14:0)
   2-Acyl-sn-glycero-3-phosphoethanolamine (n-C14:0) + ATP + Tetradecanoate (n-C14:0) -> AMP + Phosphatidylethanolamine (ditetradecanoyl, n-C14:0) + Diphosphate  (cytosol)

2. 2-acyl-glycerophospho-ethanolamine acyltransferase (n-C16:1)
   2-Acyl-sn-glycero-3-phosphoethanolamine (n-C16:1) + ATP + Hexadecenoate (n-C16:1) -> AMP + Phosphatidylethanolamine (dihexadec-9enoyl, n-C16:1) + Diphosphate  (cytosol)

3. Diacylglycerol kinase (n-C12:0)
   1,2-Diacyl-sn-glycerol (didodecanoyl, n-C12:0) + ATP -> ADP + H+ + 1,2-didodecanoyl-sn-glycerol 3-phosphate  (cytosol)
   Genes: WP_024356615.1

4. CDP-diacylglycerol synthetase (n-C12:0), EC 2.7.7.41
   CTP + H+ + 1,2-didodecanoyl-sn-glycerol 3-phosphate -> CDP-1,2-didodecanoylglycerol + Diphosphate  (cytosol)

5. Phosphatidylglycerol synthase (n-C12:0), EC 2.7.8.5
   CDP-1,2-didodecanoylglycerol + Glycerol 3-phosphate -> CMP + H+ + Phosphatidylglycerophosphate (didodecanoyl, n-C12:0)  (cytosol)
   Genes: WP_024357168.1

6. Phosphatidylglycerol phosphate phosphatase (n-C14:0), EC 3.1.3.27
   H2O + Phosphatidylglycerophosphate (didodecanoyl, n-C12:0) -> Phosphatidylglycerol (didodecanoyl, n-C12:0) + Phosphate  (cytosol)

7. Phosphatidylserine syntase (n-C12:0), EC 2.7.8.8
   CDP-1,2-didodecanoylglycerol + L-Serine -> CMP + H+ + Phosphatidylserine (didodecanoyl, n-C12:0)  (cytosol)

8. Phosphatidylserine decarboxylase (n-C12:0), EC 4.1.1.65
   H+ + Phosphatidylserine (didodecanoyl, n-C12:0) -> CO2 + Phosphatidylethanolamine (didodecanoyl, n-C12:0)  (cytosol)

9. Diacylglycerol kinase (n-C14:0)
   1,2-Diacyl-sn-glycerol (ditetradecanoyl, n-C14:0) + ATP -> ADP + H+ + 1,2-ditetradecanoyl-sn-glycerol 3-phosphate  (cytosol)
   Genes: WP_024356615.1

10. CDP-diacylglycerol synthetase (n-C14:0), EC 2.7.7.41
   CTP + H+ + 1,2-ditetradecanoyl-sn-glycerol 3-phosphate -> CDP-1,2-ditetradecanoylglycerol + Diphosphate  (cytosol)

11. Phosphatidylglycerol synthase (n-C14:0)
   CDP-1,2-ditetradecanoylglycerol + Glycerol 3-phosphate -> CMP + H+ + Phosphatidylglycerophosphate (ditetradecanoyl, n-C14:0)  (cytosol)
   Genes: WP_024357168.1

12. Phosphatidylglycerol phosphate phosphatase (n-C14:0)
   H2O + Phosphatidylglycerophosphate (ditetradecanoyl, n-C14:0) -> Phosphatidylglycerol (ditetradecanoyl, n-C14:0) + Phosphate  (cytosol)

13. Diacylglycerol kinase (n-C14:1)
   1,2-Diacyl-sn-glycerol (ditetradec-7-enoyl, n-C14:1) + ATP -> ADP + H+ + 1,2-ditetradec-7-enoyl-sn-glycerol 3-phosphate  (cytosol)
   Genes: WP_024356615.1

14. CDP-diacylglycerol synthetase (n-C14:1), EC 2.7.7.41
   CTP + H+ + 1,2-ditetradec-7-enoyl-sn-glycerol 3-phosphate -> CDP-1,2-ditetradec-7-enoylglycerol + Diphosphate  (cytosol)

15. Phosphatidylglycerol synthase (n-C14:1)
   CDP-1,2-ditetradec-7-enoylglycerol + Glycerol 3-phosphate -> CMP + H+ + Phosphatidylglycerophosphate (ditetradec-7-enoyl, n-C14:1)  (cytosol)
   Genes: WP_024357168.1

16. Phosphatidylglycerol phosphate phosphatase (n-C14:1)
   H2O + Phosphatidylglycerophosphate (ditetradec-7-enoyl, n-C14:1) -> Phosphatidylglycerol (ditetradec-7-enoyl, n-C14:1) + Phosphate  (cytosol)

17. Diacylglycerol kinase (n-C16:1)
   1,2-Diacyl-sn-glycerol (dihexadec-9-enoyl, n-C16:1) + ATP -> ADP + H+ + 1,2-dihexadec-9-enoyl-sn-glycerol 3-phosphate  (cytosol)
   Genes: WP_024356615.1

18. CDP-diacylglycerol synthetase (n-C16:1), EC 2.7.7.41
   CTP + H+ + 1,2-dihexadec-9-enoyl-sn-glycerol 3-phosphate -> CDP-1,2-dihexadec-9-enoylglycerol + Diphosphate  (cytosol)

19. Phosphatidylglycerol synthase (n-C16:1), EC 2.7.8.5
   CDP-1,2-dihexadec-9-enoylglycerol + Glycerol 3-phosphate -> CMP + H+ + Phosphatidylglycerophosphate (dihexadec-9-enoyl, n-C16:1)  (cytosol)
   Genes: WP_024357168.1

20. Phosphatidylglycerol phosphate phosphatase (n-C16:1), EC 3.1.3.27
   H2O + Phosphatidylglycerophosphate (dihexadec-9-enoyl, n-C16:1) -> Phosphatidylglycerol (dihexadec-9-enoyl, n-C16:1) + Phosphate  (cytosol)

21. Diacylglycerol kinase (n-C18:0)
   1,2-Diacyl-sn-glycerol (dioctadecanoyl, n-C18:0) + ATP -> ADP + H+ + 1,2-dioctadecanoyl-sn-glycerol 3-phosphate  (cytosol)
   Genes: WP_024356615.1

22. CDP-diacylglycerol synthetase (n-C18:0), EC 2.7.7.41
   CTP + H+ + 1,2-dioctadecanoyl-sn-glycerol 3-phosphate -> CDP-1,2-dioctadecanoylglycerol + Diphosphate  (cytosol)

23. Phosphatidylglycerol synthase (n-C18:0), EC 2.7.8.5
   CDP-1,2-dioctadecanoylglycerol + Glycerol 3-phosphate -> CMP + H+ + Phosphatidylglycerophosphate (dioctadecanoyl, n-C18:0)  (cytosol)
   Genes: WP_024357168.1

24. Phosphatidylglycerol phosphate phosphatase (n-C18:0), EC 3.1.3.27
   H2O + Phosphatidylglycerophosphate (dioctadecanoyl, n-C18:0) -> Phosphatidylglycerol (dioctadecanoyl, n-C18:0) + Phosphate  (cytosol)

25. Phosphatidylserine syntase (n-C18:0), EC 2.7.8.8
   CDP-1,2-dioctadecanoylglycerol + L-Serine -> CMP + H+ + Phosphatidylserine (dioctadecanoyl, n-C18:0)  (cytosol)

26. Phosphatidylserine decarboxylase (n-C18:0), EC 4.1.1.65
   H+ + Phosphatidylserine (dioctadecanoyl, n-C18:0) -> CO2 + Phosphatidylethanolamine (dioctadecanoyl, n-C18:0)  (cytosol)

27. Diacylglycerol kinase (n-C18:1)
   1,2-Diacyl-sn-glycerol (dioctadec-11-enoyl, n-C18:1) + ATP -> ADP + H+ + 1,2-dioctadec-11-enoyl-sn-glycerol 3-phosphate  (cytosol)
   Genes: WP_024356615.1

28. CDP-diacylglycerol synthetase (n-C18:1), EC 2.7.7.41
   CTP + H+ + 1,2-dioctadec-11-enoyl-sn-glycerol 3-phosphate -> CDP-1,2-dioctadec-11-enoylglycerol + Diphosphate  (cytosol)

29. Phosphatidylglycerol synthase (n-C18:1), EC 2.7.8.5
   CDP-1,2-dioctadec-11-enoylglycerol + Glycerol 3-phosphate -> CMP + H+ + Phosphatidylglycerophosphate (dioctadec-11-enoyl, n-C18:1)  (cytosol)
   Genes: WP_024357168.1

30. Phosphatidylglycerol phosphate phosphatase (n-C18:1), EC 3.1.3.27
   H2O + Phosphatidylglycerophosphate (dioctadec-11-enoyl, n-C18:1) -> Phosphatidylglycerol (dioctadec-11-enoyl, n-C18:1) + Phosphate  (cytosol)

31. Glycerophosphodiester phosphodiesterase (Glycerophosphoglycerol), EC 3.1.4.46
   Glycerophosphoglycerol + H2O -> Glycerol + Glycerol 3-phosphate + H+  (cytosol)
   Genes: WP_024356570.1 or WP_024356830.1

32. Glycerol-3-phosphate acyltransferase (C12:0), EC 2.3.1.15
   Dodecanoyl-ACP (n-C12:0ACP) + Glycerol 3-phosphate -> 1-dodecanoyl-sn-glycerol 3-phosphate + Acyl carrier protein  (cytosol)

33. 1-tetradecanoyl-sn-glycerol 3-phosphate O-acyltransferase (n-C12:0), EC 2.3.1.51
   1-dodecanoyl-sn-glycerol 3-phosphate + Dodecanoyl-ACP (n-C12:0ACP) -> Acyl carrier protein + 1,2-didodecanoyl-sn-glycerol 3-phosphate  (cytosol)
   Genes: WP_029746864.1

34. Glycerol-3-phosphate acyltransferase (C16:0), EC 2.3.1.15
   Glycerol 3-phosphate + Palmitoyl-ACP (n-C16:0ACP) -> 1-hexadecanoyl-sn-glycerol 3-phosphate + Acyl carrier protein  (cytosol)

35. 1-hexadecanoyl-sn-glycerol 3-phosphate O-acyltransferase (n-C16:0), EC 2.3.1.51
   1-hexadecanoyl-sn-glycerol 3-phosphate + Palmitoyl-ACP (n-C16:0ACP) -> Acyl carrier protein + 1,2-dihexadecanoyl-sn-glycerol 3-phosphate  (cytosol)
   Genes: WP_024355679.1 or WP_029746864.1

36. CDP-diacylglycerol synthetase (n-C16:0), EC 2.7.7.41
   CTP + H+ + 1,2-dihexadecanoyl-sn-glycerol 3-phosphate -> CDP-1,2-dihexadecanoylglycerol + Diphosphate  (cytosol)
   Genes: WP_024356422.1

37. Phosphatidylglycerol synthase (n-C16:0), EC 2.7.8.5
   CDP-1,2-dihexadecanoylglycerol + Glycerol 3-phosphate -> CMP + H+ + Phosphatidylglycerophosphate (dihexadecanoyl, n-C16:0)  (cytosol)
   Genes: WP_024356253.1 or WP_024357168.1

38. Phosphatidylglycerol phosphate phosphatase (n-C16:0), EC 3.1.3.27
   H2O + Phosphatidylglycerophosphate (dihexadecanoyl, n-C16:0) -> Phosphatidylglycerol (dihexadecanoyl, n-C16:0) + Phosphate  (cytosol)

39. Phosphatidylserine syntase (n-C16:0), EC 2.7.8.8
   CDP-1,2-dihexadecanoylglycerol + L-Serine -> CMP + H+ + Phosphatidylserine (dihexadecanoyl, n-C16:0)  (cytosol)

40. Phosphatidylserine decarboxylase (n-C16:0), EC 4.1.1.65
   H+ + Phosphatidylserine (dihexadecanoyl, n-C16:0) -> CO2 + Phosphatidylethanolamine (dihexadecanoyl, n-C16:0)  (cytosol)

41. Phosphatidate phosphatase (n-C16:0), EC 3.1.3.4
   H2O + 1,2-dihexadecanoyl-sn-glycerol 3-phosphate -> 1,2-Diacyl-sn-glycerol (dihexadecanoyl, n-C16:0) + Phosphate  (cytosol)
   Genes: WP_024357535.1

42. Diacylglycerol kinase (n-C16:0), EC 2.7.1.107
   1,2-Diacyl-sn-glycerol (dihexadecanoyl, n-C16:0) + ATP -> ADP + H+ + 1,2-dihexadecanoyl-sn-glycerol 3-phosphate  (cytosol)
   Genes: WP_024356615.1

43. Glycerol-3-phosphate acyltransferase (C18:0), EC 2.3.1.15
   Glycerol 3-phosphate + Octadecanoyl-ACP (n-C18:0ACP) -> 1-octadecanoyl-sn-glycerol 3-phosphate + Acyl carrier protein  (cytosol)

44. 1-octadecanoyl-sn-glycerol 3-phosphate O-acyltransferase (n-C18:0), EC 2.3.1.51
   1-octadecanoyl-sn-glycerol 3-phosphate + Octadecanoyl-ACP (n-C18:0ACP) -> Acyl carrier protein + 1,2-dioctadecanoyl-sn-glycerol 3-phosphate  (cytosol)
   Genes: WP_029746864.1

45. Glycerol-3-phosphate acyltransferase (C18:1), EC 2.3.1.15
   Glycerol 3-phosphate + Cis-octadec-11-enoyl-[acyl-carrier protein] (n-C18:1) -> 1-octadec-11-enoyl-sn-glycerol 3-phosphate + Acyl carrier protein  (cytosol)

46. 1-octadec-7-enoyl-sn-glycerol 3-phosphate O-acyltransferase (n-C18:1), EC 2.3.1.51
   1-octadec-11-enoyl-sn-glycerol 3-phosphate + Cis-octadec-11-enoyl-[acyl-carrier protein] (n-C18:1) -> Acyl carrier protein + 1,2-dioctadec-11-enoyl-sn-glycerol 3-phosphate  (cytosol)
   Genes: WP_029746864.1

47. Glycerol-3-phosphate dehydrogenase (NAD), EC 1.1.1.94
   Glycerol 3-phosphate + NAD+ <-> Dihydroxyacetone phosphate + H+ + NADH  (cytosol)
   Genes: WP_024356269.1 or WP_024357197.1

48. Lysophospholipase L2 (2-acylglycerophosphotidate, n-C18:1)
   2-octadec-11-enoyl-sn-glycerol 3-phosphate + H2O -> Glycerol 3-phosphate + 2 H+ + Octadecenoate (n-C18:1)  (cytosol)

49. 2-acyl-glycerophospho-ethanolamine acyltransferase (n-C18:1)
   2-Acyl-sn-glycero-3-phosphoethanolamine (n-C18:1) + ATP + Octadecenoate (n-C18:1) -> AMP + Phosphatidylethanolamine (dioctadec-11-enoyl, n-C18:1) + Diphosphate  (cytosol)

50. Lysophospholipase L2 (2-acylglycerophosphoethanolamine, n-C12:0)
   2-Acyl-sn-glycero-3-phosphoethanolamine (n-C12:0) + H2O -> Dodecanoate (n-C12:0) + Sn-Glycero-3-phosphoethanolamine + H+  (cytosol)

51. Glycerophosphodiester phosphodiesterase (Glycerophosphoethanolamine), EC 3.1.4.46
   Sn-Glycero-3-phosphoethanolamine + H2O -> Ethanolamine + Glycerol 3-phosphate + H+  (cytosol)
   Genes: WP_024356570.1 or WP_024356830.1 or WP_051137902.1

52. Lysophospholipase L2 (2-acylglycerophosphoethanolamine, n-C16:0), EC 3.1.1.5
   2-Acyl-sn-glycero-3-phosphoethanolamine (n-C16:0) + H2O -> Sn-Glycero-3-phosphoethanolamine + H+ + Hexadecanoate (n-C16:0)  (cytosol)
   Genes: WP_084705342.1

53. Lysophospholipase L2 (2-acylglycerophosphoethanolamine, n-C18:0), EC 3.1.1.5
   2-Acyl-sn-glycero-3-phosphoethanolamine (n-C18:0) + H2O -> Sn-Glycero-3-phosphoethanolamine + H+ + Octadecanoate (n-C18:0)  (cytosol)
   Genes: WP_084705342.1

54. Phosphatidylglycerol phosphate phosphatase (periplasm, n-C14:0), EC 3.1.3.27
   H2O + Phosphatidylglycerophosphate (didodecanoyl, n-C12:0) -> Phosphatidylglycerol (didodecanoyl, n-C12:0) + Phosphate  (periplasm)

55. Cardiolipin synthase (periplasmic, n-C12:0)
   2 Phosphatidylglycerol (didodecanoyl, n-C12:0) <-> Cardiolipin (tetradodecanoyl, n-C12:0) + Glycerol  (periplasm)
   Genes: WP_024355612.1

56. Cardiolipin hydrolase (periplasm, n-C12:0)
   Cardiolipin (tetradodecanoyl, n-C12:0) + H2O -> H+ + 1,2-didodecanoyl-sn-glycerol 3-phosphate + Phosphatidylglycerol (didodecanoyl, n-C12:0)  (periplasm)

57. Phosphatidate phosphatase (periplasmic, n-C12:0)
   H2O + 1,2-didodecanoyl-sn-glycerol 3-phosphate -> 1,2-Diacyl-sn-glycerol (didodecanoyl, n-C12:0) + Phosphate  (periplasm)

58. Cardiolipin synthase (periplasmic, n-C14:0)
   2 Phosphatidylglycerol (ditetradecanoyl, n-C14:0) <-> Cardiolipin (tetratetradecanoyl, n-C14:0) + Glycerol  (periplasm)
   Genes: WP_024355612.1

59. Cardiolipin hydrolase (periplasm, n-C14:0)
   Cardiolipin (tetratetradecanoyl, n-C14:0) + H2O -> H+ + 1,2-ditetradecanoyl-sn-glycerol 3-phosphate + Phosphatidylglycerol (ditetradecanoyl, n-C14:0)  (periplasm)

60. Phosphatidate phosphatase (periplasmic, n-C14:0)
   H2O + 1,2-ditetradecanoyl-sn-glycerol 3-phosphate -> 1,2-Diacyl-sn-glycerol (ditetradecanoyl, n-C14:0) + Phosphate  (periplasm)

61. Cardiolipin synthase (periplasmic, n-C14:1)
   2 Phosphatidylglycerol (ditetradec-7-enoyl, n-C14:1) <-> Cardiolipin (tetratetradec-7-enoyl, n-C14:1) + Glycerol  (periplasm)
   Genes: WP_024355612.1

62. Cardiolipin hydrolase (periplasm, n-C14:1)
   Cardiolipin (tetratetradec-7-enoyl, n-C14:1) + H2O -> H+ + 1,2-ditetradec-7-enoyl-sn-glycerol 3-phosphate + Phosphatidylglycerol (ditetradec-7-enoyl, n-C14:1)  (periplasm)

63. Phosphatidate phosphatase (periplasmic, n-C14:1)
   H2O + 1,2-ditetradec-7-enoyl-sn-glycerol 3-phosphate -> 1,2-Diacyl-sn-glycerol (ditetradec-7-enoyl, n-C14:1) + Phosphate  (periplasm)

64. Cardiolipin synthase (periplasmic, n-C16:0)
   2 Phosphatidylglycerol (dihexadecanoyl, n-C16:0) <-> Cardiolipin (tetrahexadecanoyl, n-C16:0) + Glycerol  (periplasm)
   Genes: WP_024355612.1

65. Cardiolipin hydrolase (periplasm, n-C16:0)
   Cardiolipin (tetrahexadecanoyl, n-C16:0) + H2O -> H+ + 1,2-dihexadecanoyl-sn-glycerol 3-phosphate + Phosphatidylglycerol (dihexadecanoyl, n-C16:0)  (periplasm)

66. Phosphatidate phosphatase (periplasmic, n-C16:0), EC 3.1.3.4
   H2O + 1,2-dihexadecanoyl-sn-glycerol 3-phosphate -> 1,2-Diacyl-sn-glycerol (dihexadecanoyl, n-C16:0) + Phosphate  (periplasm)

67. Cardiolipin synthase (periplasmic, n-C16:1)
   2 Phosphatidylglycerol (dihexadec-9-enoyl, n-C16:1) <-> Cardiolipin (tetrahexadec-9-enoyl, n-C16:1) + Glycerol  (periplasm)
   Genes: WP_024355612.1

68. Cardiolipin hydrolase (periplasm, n-C16:1)
   Cardiolipin (tetrahexadec-9-enoyl, n-C16:1) + H2O -> H+ + 1,2-dihexadec-9-enoyl-sn-glycerol 3-phosphate + Phosphatidylglycerol (dihexadec-9-enoyl, n-C16:1)  (periplasm)

69. Phosphatidate phosphatase (periplasmic, n-C16:1)
   H2O + 1,2-dihexadec-9-enoyl-sn-glycerol 3-phosphate -> 1,2-Diacyl-sn-glycerol (dihexadec-9-enoyl, n-C16:1) + Phosphate  (periplasm)

70. Cardiolipin synthase (periplasmic, n-C18:0)
   2 Phosphatidylglycerol (dioctadecanoyl, n-C18:0) <-> Cardiolipin (tetraoctadecanoyl, n-C18:0) + Glycerol  (periplasm)
   Genes: WP_024355612.1

71. Cardiolipin hydrolase (periplasm, n-C18:0)
   Cardiolipin (tetraoctadecanoyl, n-C18:0) + H2O -> H+ + 1,2-dioctadecanoyl-sn-glycerol 3-phosphate + Phosphatidylglycerol (dioctadecanoyl, n-C18:0)  (periplasm)

72. Phosphatidate phosphatase (periplasmic, n-C18:0)
   H2O + 1,2-dioctadecanoyl-sn-glycerol 3-phosphate -> 1,2-Diacyl-sn-glycerol (dioctadecanoyl, n-C18:0) + Phosphate  (periplasm)

73. Cardiolipin synthase (periplasmic, n-C18:1)
   2 Phosphatidylglycerol (dioctadec-11-enoyl, n-C18:1) <-> Cardiolipin (tetraoctadec-11-enoyl, n-C18:1) + Glycerol  (periplasm)
   Genes: WP_024355612.1

74. Cardiolipin hydrolase (periplasm, n-C18:1)
   Cardiolipin (tetraoctadec-11-enoyl, n-C18:1) + H2O -> H+ + 1,2-dioctadec-11-enoyl-sn-glycerol 3-phosphate + Phosphatidylglycerol (dioctadec-11-enoyl, n-C18:1)  (periplasm)

75. Phosphatidate phosphatase (periplasmic, n-C18:1)
   H2O + 1,2-dioctadec-11-enoyl-sn-glycerol 3-phosphate -> 1,2-Diacyl-sn-glycerol (dioctadec-11-enoyl, n-C18:1) + Phosphate  (periplasm)

76. Phospholipase A1 (phosphatidate, n-C18:1) (periplasm)
   H2O + 1,2-dioctadec-11-enoyl-sn-glycerol 3-phosphate -> 2-octadec-11-enoyl-sn-glycerol 3-phosphate + Octadecenoate (n-C18:1)  (periplasm)

77. Phosphatidylglycerol phosphate phosphatase (periplasm, n-C14:0)
   H2O + Phosphatidylglycerophosphate (ditetradecanoyl, n-C14:0) -> Phosphatidylglycerol (ditetradecanoyl, n-C14:0) + Phosphate  (periplasm)

78. Phosphatidylglycerol phosphate phosphatase (periplasm, n-C14:1)
   H2O + Phosphatidylglycerophosphate (ditetradec-7-enoyl, n-C14:1) -> Phosphatidylglycerol (ditetradec-7-enoyl, n-C14:1) + Phosphate  (periplasm)

79. Phosphatidylglycerol phosphate phosphatase (periplasm, n-C16:0), EC 3.1.3.27
   H2O + Phosphatidylglycerophosphate (dihexadecanoyl, n-C16:0) -> Phosphatidylglycerol (dihexadecanoyl, n-C16:0) + Phosphate  (periplasm)

80. Phosphatidylglycerol phosphate phosphatase (periplasm, n-C18:0), EC 3.1.3.27
   H2O + Phosphatidylglycerophosphate (dioctadecanoyl, n-C18:0) -> Phosphatidylglycerol (dioctadecanoyl, n-C18:0) + Phosphate  (periplasm)

81. Phospholipase A1 (phosphatidylethanolamine, n-C12:0) (periplasm)
   H2O + Phosphatidylethanolamine (didodecanoyl, n-C12:0) -> 2-Acyl-sn-glycero-3-phosphoethanolamine (n-C12:0) + Dodecanoate (n-C12:0) + H+  (periplasm)

82. Phospholipase A1 (phosphatidylethanolamine, n-C14:0) (periplasm)
   H2O + Phosphatidylethanolamine (ditetradecanoyl, n-C14:0) -> 2-Acyl-sn-glycero-3-phosphoethanolamine (n-C14:0) + H+ + Tetradecanoate (n-C14:0)  (periplasm)

83. Phospholipase A1 (phosphatidylethanolamine, n-C16:0) (periplasm), EC 3.1.1.32
   H2O + Phosphatidylethanolamine (dihexadecanoyl, n-C16:0) -> 2-Acyl-sn-glycero-3-phosphoethanolamine (n-C16:0) + H+ + Hexadecanoate (n-C16:0)  (periplasm)

84. Phospholipase A1 (phosphatidylethanolamine, n-C16:1) (periplasm)
   H2O + Phosphatidylethanolamine (dihexadec-9enoyl, n-C16:1) -> 2-Acyl-sn-glycero-3-phosphoethanolamine (n-C16:1) + H+ + Hexadecenoate (n-C16:1)  (periplasm)

85. Phospholipase A1 (phosphatidylethanolamine, n-C18:0) (periplasm), EC 3.1.1.32
   H2O + Phosphatidylethanolamine (dioctadecanoyl, n-C18:0) -> 2-Acyl-sn-glycero-3-phosphoethanolamine (n-C18:0) + H+ + Octadecanoate (n-C18:0)  (periplasm)

86. Phospholipase A1 (phosphatidylethanolamine, n-C18:1) (periplasm)
   H2O + Phosphatidylethanolamine (dioctadec-11-enoyl, n-C18:1) -> 2-Acyl-sn-glycero-3-phosphoethanolamine (n-C18:1) + H+ + Octadecenoate (n-C18:1)  (periplasm)

Genes: WP_029746864.1, WP_024355679.1, WP_024355612.1, WP_024356615.1, WP_024356422.1, WP_024356269.1, WP_024357197.1, WP_024356570.1, WP_024356830.1, WP_051137902.1, WP_084705342.1, WP_024357535.1, WP_024357168.1, WP_024356253.1

Subsystem: Glycerophospholipid metabolism